# Protein biosynthesis > translation elongation > eEF2 mRNA-translocation factor activity > regulatory eEF2 diphthamide-modification

Organism: Oryza brachyantha
Source: MapMan bin assignment (PLAZA 5.0)

Protein biosynthesis > translation elongation > eEF2 mRNA-translocation factor activity > regulatory eEF2 diphthamide-modification > diphthamide biosynthesis protein (DPH1) (1):
- OB02G43840

Protein biosynthesis > translation elongation > eEF2 mRNA-translocation factor activity > regulatory eEF2 diphthamide-modification > diphthamide biosynthesis protein (DPH2) (1):
- OB11G17230

Protein biosynthesis > translation elongation > eEF2 mRNA-translocation factor activity > regulatory eEF2 diphthamide-modification > diphthamide biosynthesis chaperone (DPH3) (1):
- OB03G35370

Protein biosynthesis > translation elongation > eEF2 mRNA-translocation factor activity > regulatory eEF2 diphthamide-modification > diphthamide biosynthesis co-chaperone (DPH4) (1):
LOC102715509

Protein biosynthesis > translation elongation > eEF2 mRNA-translocation factor activity > regulatory eEF2 diphthamide-modification > diphthine methyl ester synthase (DPH5) (1):
OB03G27240

Protein biosynthesis > translation elongation > eEF2 mRNA-translocation factor activity > regulatory eEF2 diphthamide-modification > diphthamide synthetase (DPH6) (1):
- LOC102713720 (diphthine--ammonia ligase)

Protein biosynthesis > translation elongation > eEF2 mRNA-translocation factor activity > regulatory eEF2 diphthamide-modification > diphthine amidation accessory protein (DPH7) (1):
- LOC102699951 (diphthine methyltransferase homolog)

Identifier: 17.5.2.2
Parent bin: Protein biosynthesis > translation elongation > eEF2 mRNA-translocation factor activity
Child terms with annotated genes: Protein biosynthesis > translation elongation > eEF2 mRNA-translocation factor activity > regulatory eEF2 diphthamide-modification > diphthamide biosynthesis protein (DPH1) (1); Protein biosynthesis > translation elongation > eEF2 mRNA-translocation factor activity > regulatory eEF2 diphthamide-modification > diphthamide biosynthesis protein (DPH2) (1); Protein biosynthesis > translation elongation > eEF2 mRNA-translocation factor activity > regulatory eEF2 diphthamide-modification > diphthamide biosynthesis chaperone (DPH3) (1); Protein biosynthesis > translation elongation > eEF2 mRNA-translocation factor activity > regulatory eEF2 diphthamide-modification > diphthamide biosynthesis co-chaperone (DPH4) (1); Protein biosynthesis > translation elongation > eEF2 mRNA-translocation factor activity > regulatory eEF2 diphthamide-modification > diphthine methyl ester synthase (DPH5) (1); Protein biosynthesis > translation elongation > eEF2 mRNA-translocation factor activity > regulatory eEF2 diphthamide-modification > diphthamide synthetase (DPH6) (1); Protein biosynthesis > translation elongation > eEF2 mRNA-translocation factor activity > regulatory eEF2 diphthamide-modification > diphthine amidation accessory protein (DPH7) (1)
